# Butanoate metabolism - Moschus berezovskii (Chinese forest musk deer)
KEGG pathway mbez00650
Organism: Moschus berezovskii (Chinese forest musk deer) (Eukaryotes > Animals > Mammals > Artiodactyla)
Genes are placed on KEGG's reference pathway by orthology. The organism may not use every step.
Class: Metabolism > Carbohydrate metabolism

## GABA (gamma-Aminobutyrate) shunt (module M00027, complete in this genome)
Step 1: L-Glutamate => 4-Aminobutanoate. L-Glutamate <=> 4-Aminobutanoate + CO2 (R00261, EC 4.1.1.15). Catalysed by glutamate decarboxylase: 129549609, GAD1 (129538278), GAD2 (129555292).
Step 2: 4-Aminobutanoate <=> Succinate semialdehyde. 4-Aminobutanoate + 2-Oxoglutarate <=> Succinate semialdehyde + L-Glutamate (R01648, EC 2.6.1.19). Catalysed by 4-aminobutyrate aminotransferase / (S)-3-amino-2-methylpropionate transaminase: ABAT (129545359).
Step 3: Succinate semialdehyde => Succinate. Succinate semialdehyde + NAD+ + H2O <=> Succinate + NADH + H+ (R00713, EC 1.2.1.24). Catalysed by succinate-semialdehyde dehydrogenase: ALDH5A1 (129543471).

## Ketone body biosynthesis, acetyl-CoA => acetoacetate/3-hydroxybutyrate/acetone (module M00088, partly present)
Step 1: Acetyl-CoA <=> Acetoacetyl-CoA. 2 Acetyl-CoA <=> CoA + Acetoacetyl-CoA (R00238, EC 2.3.1.9). Catalysed by acetyl-CoA C-acetyltransferase: ACAT2 (129561197), ACAT1 (129554295).
Step 2: Acetoacetyl-CoA + Acetyl-CoA => (S)-3-Hydroxy-3-methylglutaryl-CoA. (S)-3-Hydroxy-3-methylglutaryl-CoA + CoA <=> Acetyl-CoA + H2O + Acetoacetyl-CoA (R01978, EC 2.3.3.10). Catalysed by hydroxymethylglutaryl-CoA synthase: HMGCS1 (129553284), HMGCS2 (129541024).
Step 3: (S)-3-Hydroxy-3-methylglutaryl-CoA => Acetoacetate + Acetyl-CoA. (S)-3-Hydroxy-3-methylglutaryl-CoA <=> Acetyl-CoA + Acetoacetate (R01360, EC 4.1.3.4). Catalysed by hydroxymethylglutaryl-CoA lyase: HMGCLL1 (129543596), HMGCL (129537853).
Step 4: Acetoacetate <=> (R)-3-Hydroxybutanoate. (R)-3-Hydroxybutanoate + NAD+ <=> Acetoacetate + NADH + H+ (R01361, EC 1.1.1.30). Catalysed by 3-hydroxybutyrate dehydrogenase: BDH1 (129544188).
Step 5: From the product of step 3: Acetoacetate => Acetone. Reaction R01366. No gene is listed for this step.

## Further reactions
- Acetoacetate <=> Acetoacetyl-CoA. Succinyl-CoA + Acetoacetate <=> Succinate + Acetoacetyl-CoA (R00410, EC 2.8.3.5). Catalysed by 3-oxoacid CoA-transferase: OXCT1 (129553295), OXCT2 (129540873), 129541463.
- Acetoacetate => Acetoacetyl-CoA. ATP + Acetoacetate + CoA <=> AMP + Diphosphate + Acetoacetyl-CoA (R01357, EC 6.2.1.16). Catalysed by acetoacetyl-CoA synthetase: AACS (129542585).
- Butanoyl-CoA => Crotonoyl-CoA. Butanoyl-CoA + FAD <=> FADH2 + Crotonoyl-CoA (R01175, EC 1.3.8.1). Catalysed by butyryl-CoA dehydrogenase: ACADS (129542639).
- Butanoic acid => Butanoyl-CoA. ATP + Butanoic acid + CoA <=> AMP + Diphosphate + Butanoyl-CoA (R01176, EC 6.2.1.2). Catalysed by medium-chain acyl-CoA synthetase: ACSM4 (129545008), 129545103, ACSM5 (129545424), ACSM3 (129545432); medium-chain acyl-CoA ligase / lipoate-activating enzyme: ACSM1 (129545427).
- Crotonoyl-CoA <=> (S)-3-Hydroxybutanoyl-CoA. (S)-3-Hydroxybutanoyl-CoA <=> Crotonoyl-CoA + H2O (R03026, EC 4.2.1.17). Catalysed by enoyl-CoA hydratase: ECHS1 (129555224); enoyl-CoA hydratase / 3-hydroxyacyl-CoA dehydrogenase / 3,2-trans-enoyl-CoA isomerase: EHHADH (129544984); enoyl-CoA hydratase / long-chain 3-hydroxyacyl-CoA dehydrogenase: HADHA (129539102).
- (S)-3-Hydroxybutanoyl-CoA <=> Acetoacetyl-CoA. (S)-3-Hydroxybutanoyl-CoA + NAD+ <=> Acetoacetyl-CoA + NADH + H+ (R01975, EC 1.1.1.35). Catalysed by 3-hydroxyacyl-CoA dehydrogenase: HADH (129561791); enoyl-CoA hydratase / 3-hydroxyacyl-CoA dehydrogenase / 3,2-trans-enoyl-CoA isomerase: EHHADH.
- 2-Oxoglutarate => 2-Hydroxyglutarate. 2-Hydroxyglutarate + FAD <=> 2-Oxoglutarate + FADH2 (R03534, EC 1.1.99.2). Catalysed by 2-hydroxyglutarate dehydrogenase: L2HGDH (129562679).

## Compounds on the reference map, across all species
Pyruvate; Acetyl-CoA; L-Glutamate; 2-Oxoglutarate; Succinate; Succinyl-CoA; Fumarate; Methanol; Butanoyl-CoA; Acetoacetate; Acetone; Succinate semialdehyde; Butanoic acid; Acetoacetyl-CoA; 4-Aminobutanoate; (S)-3-Hydroxy-3-methylglutaryl-CoA; (R)-Malate; Diacetyl; (R)-Acetoin; Crotonoyl-CoA; 4-Hydroxybutanoic acid; (R)-3-Hydroxybutanoate; (S)-3-Hydroxybutanoyl-CoA; Maleic acid; Butanal; (S)-Acetoin; Propan-2-ol; Vinylacetyl-CoA; Glutaconyl-1-CoA; Butanoylphosphate; 2-Hydroxyglutarate; (R,R)-Butane-2,3-diol; (S,S)-Butane-2,3-diol; 2-Hydroxyglutaryl-CoA; (R)-3-Hydroxybutanoyl-CoA; (R)-3-((R)-3-Hydroxybutanoyloxy)butanoate; (S)-2-Acetolactate; 1-Butanol; Poly-beta-hydroxybutyrate; 3-Butynoate; 3-Butyn-1-al; 3-Butyn-1-ol; 4-Hydroxybutyryl-CoA; Methyl acetate; meso-2,3-Butanediol; Propane; Butane

## Modules complete in this genome
- GABA (gamma-Aminobutyrate) shunt (M00027)

## Related pathways
- Glycolysis / Gluconeogenesis; Citrate cycle (TCA cycle); Alanine, aspartate and glutamate metabolism; Arginine and proline metabolism; Pyruvate metabolism; Vitamin B6 metabolism
